Pentose phosphate pathway in Rhinolophus ferrumequinum

Class: Carbohydrate degradation. Proteins placed by automatic annotation (unreviewed entries).

Sub-pathway: D-ribose 5-phosphate from D-ribulose 5-phosphate (non-oxidative stage)
Step 1 of 1: ribose-5-phosphate isomerase (EC 5.3.1.6). Genes: RPIA (A0A671EFC6)
  aldehydo-D-ribose 5-phosphate = D-ribulose 5-phosphate [RHEA:14657]

Sub-pathway: D-glyceraldehyde 3-phosphate and beta-D-fructose 6-phosphate from D-ribose 5-phosphate and D-xylulose 5-phosphate (non-oxidative stage)
Step 2 of 3: transaldolase (EC 2.2.1.2). Genes: TALDO1 (A0A671E1M5)
  D-sedoheptulose 7-phosphate + D-glyceraldehyde 3-phosphate = D-erythrose 4-phosphate + beta-D-fructose 6-phosphate [RHEA:17053]

Sub-pathway: D-ribulose 5-phosphate from D-glucose 6-phosphate (oxidative stage)
Step 1 of 3: glucose-6-phosphate dehydrogenase (NADP(+)) (EC 1.1.1.49); glucose-6-phosphate dehydrogenase [NAD(P)(+)] (EC 1.1.1.363). Genes: G6PD (A0A671DU92)
  D-glucose 6-phosphate + NADP(+) = 6-phospho-D-glucono-1,5-lactone + NADPH + H(+) [RHEA:15841]
Step 2 of 3: 6-phosphogluconolactonase (EC 3.1.1.31). Genes: PGLS (A0A671FK26)
  6-phospho-D-glucono-1,5-lactone + H2O = 6-phospho-D-gluconate + H(+) [RHEA:12556]
Step 3 of 3: phosphogluconate dehydrogenase (NADP(+)-dependent, decarboxylating) (EC 1.1.1.44). Genes: PGD (A0A671F7K1)
  6-phospho-D-gluconate + NADP(+) = D-ribulose 5-phosphate + CO2 + NADPH [RHEA:10116]

Not placed at a step:
Other members. Genes: H6PD (A0A671F0F9)
